One subsystem of ecModel (Yeast-Species-GEMs, ec_Tetrapisispora_phaffii_GEM), a genome-scale metabolic model of Tetrapisispora phaffii: 14 reactions and 9 genes.

reaction | equation | compartment | EC | gene rule | PMID
4-aminobutyrate transaminase | 2-oxoglutarate + gamma-aminobutyrate -> L-glutamate + succinic semialdehyde | cytoplasm | 2.6.1.19 | UGA1 | -
aldehyde dehydrogenase (3-aminopropanal, NAD) | 3-aminopropanal + H2O + NAD -> beta-alanine + 2 H+ + NADH | cytoplasm | 1.2.1.3 | HFD1 or ALD2 | -
pantothenate synthase | (R)-pantoate + ATP + beta-alanine -> (R)-pantothenate + AMP + diphosphate + H+ | cytoplasm | 6.3.2.1 | PAN6 | -
aldehyde dehydrogenase (acetaldehyde, NADP) | acetaldehyde + H2O + NADP(+) -> acetate + 2 H+ + NADPH | cytoplasm | 1.2.1.4 | ALD6 | -
aldehyde dehydrogenase (acetylaldehyde, NAD) | acetaldehyde + H2O + NAD -> acetate + 2 H+ + NADH | mitochondrion | 1.2.1.5 | ALD4 | -
aldehyde dehydrogenase (acetylaldehyde, NADP) | acetaldehyde + H2O + NADP(+) -> acetate + 2 H+ + NADPH | mitochondrion | 1.2.1.5 | ALD5 or ALD4 | -
aldehyde dehydrogenase (indole-3-acetaldehyde, NAD) | H2O + indol-3-ylacetaldehyde + NAD -> 2 H+ + indole-3-acetate + NADH | mitochondrion | 1.2.1.5 | ALD4 | -
aldehyde dehydrogenase (indole-3-acetaldehyde, NADP) | H2O + indol-3-ylacetaldehyde + NADP(+) -> 2 H+ + indole-3-acetate + NADPH | cytoplasm | 1.2.1.4 | ALD6 | -
aldehyde dehydrogenase (indole-3-acetaldehyde, NADP) | H2O + indol-3-ylacetaldehyde + NADP(+) -> 2 H+ + indole-3-acetate + NADPH | mitochondrion | 1.2.1.5 | ALD5 or ALD4 | -
aldehyde dehydrogenase (phenylacetaldehyde, NAD) | H2O + NAD + phenylacetaldehyde -> 2 H+ + NADH + phenylacetic acid | cytoplasm | 1.2.1.3 | ALD2 | -
Aminobutyraldehyde dehydrogenase | 4-aminobutanal + H2O + NAD -> gamma-aminobutyrate + 2 H+ + NADH | mitochondrion | 1.2.1.5 | ALD4 | -
spermidine synthase | putrescine + S-adenosylmethioninamine -> 5'-S-methyl-5'-thioadenosine + H+ + spermidine | cytoplasm | 2.5.1.16 | SPE3 | -
spermine synthase | S-adenosylmethioninamine + spermidine -> 5'-S-methyl-5'-thioadenosine + H+ + spermine | cytoplasm | 2.5.1.22 | SPE4 | -
acetaldehyde dehydrogenase | acetaldehyde + H2O + NAD -> acetate + H+ + NADH | cytoplasm | 1.2.1.3 | HFD1 or ALD2 or ALD5 or ALD4 | -

Genes: UGA1, HFD1, ALD2, ALD6, ALD4, ALD5, PAN6, SPE3, SPE4

Subsystem: beta-Alanine metabolism